Organism: Zea mays

Inferred computationally, by protein orthology, from the curated rice pathway; names of forms and residue numbers follow that pathway's proteins.

Steps (the source gives no order):

Step 1. Conversion of L-Cys to L-Ala
Inputs: a protein L-cysteine + L-Cys
Outputs: L-Ala + a protein-S-sulfanylcysteine
Compartment: mitochondrial matrix
Enzyme or catalyst: LOC100282194, cysteine desulfurase activity (EC 2.8.1.7)
Where:
  L-Cys = L-cysteine zwitterion
  L-Ala = L-alanine zwitterion

Step 2. protein L-cysteine+ free L-cysteine->protein-S-sulfanylcysteine+L-alanine plastidic
Inputs: a protein L-cysteine + L-Cys
Outputs: a protein-S-sulfanylcysteine + L-Ala
Compartment: plastid stroma
Enzyme or catalyst: Zm00001d052364, cysteine desulfurase activity (EC 2.8.1.7)

Participating genes (2): LOC100282194, Zm00001d052364

Name of the pathway: Alanine biosynthesis III
Plant Reactome R-ZMA-1119319; GO: alanine biosynthetic process (GO:0006523)

Part of: Amino acid biosynthesis